Organism: Butyrivibrio fibrisolvens. Proteins placed by automatic annotation (unreviewed entries).

Sub-pathway: dimethylallyl diphosphate from (2E)-4-hydroxy-3-methylbutenyl diphosphate
Step 1 of 1: 4-hydroxy-3-methylbut-2-enyl diphosphate reductase (EC 1.17.7.4). Genes: ispH (CPT75_11755, A0A317G4W2)
  isopentenyl diphosphate + 2 oxidized [2Fe-2S]-[ferredoxin] + H2O = (2E)-4-hydroxy-3-methylbut-2-enyl diphosphate + 2 reduced [2Fe-2S]-[ferredoxin] + 2 H(+) [RHEA:24488]
  dimethylallyl diphosphate + 2 oxidized [2Fe-2S]-[ferredoxin] + H2O = (2E)-4-hydroxy-3-methylbut-2-enyl diphosphate + 2 reduced [2Fe-2S]-[ferredoxin] + 2 H(+) [RHEA:24825]

Pathway: dimethylallyl diphosphate biosynthesis (isoprenoid biosynthesis) in Butyrivibrio fibrisolvens.
